DNA replication in Dietzia timorensis

Class: Genetic information processing. Proteins placed by automatic annotation (unreviewed entries).

Member: ribonucleoside-diphosphate reductase (EC 1.17.4.1). Genes: BJL86_1108 (A0A173LJF1), BJL86_1107 (A0A173LK67)
  a 2'-deoxyribonucleoside 5'-diphosphate + [thioredoxin]-disulfide + H2O = a ribonucleoside 5'-diphosphate + [thioredoxin]-dithiol [RHEA:23252]
